Pyridoxal 5'-phosphate biosynthesis in Microdochium bolleyi

Class: Cofactor biosynthesis. Proteins placed by automatic annotation (unreviewed entries).

Member: pyridoxal 5'-phosphate synthase (glutamine hydrolyzing) (EC 4.3.3.6). Genes: Micbo1qcDRAFT_165961 (A0A136IWA3)
  aldehydo-D-ribose 5-phosphate + D-glyceraldehyde 3-phosphate + L-glutamine = pyridoxal 5'-phosphate + L-glutamate + phosphate + 3 H2O + H(+) [RHEA:31507]
